Membrane Lipid Metabolism in Weissella jogaejeotgali FOL01
Subsystem of EMBL GEMs Weissella jogaejeotgali FOL01, a genome-scale metabolic model of Weissella jogaejeotgali FOL01. It holds 41 reactions and 6 genes.
The model file names no subsystems; reactions are grouped by the subsystem or pathway that their identifiers have in BiGG, VMH, KEGG or MetaCyc, so a group may be only a fragment of its pathway.

- Flavin adenine dinucleotide oxidized + Hexanoyl-CoA (n-C6:0CoA) <=> Flavin adenine dinucleotide reduced + Trans-Hex-2-enoyl-CoA in the cytosol. Acyl-CoA dehydrogenase (hexanoyl-CoA) (EC 1.3.99.3), no gene assigned.
- (S)-3-Hydroxyhexanoyl-CoA <=> H2O + Trans-Hex-2-enoyl-CoA in the cytosol. 3-hydroxyacyl-CoA dehydratase (3-hydroxyhexanoyl-CoA) (EC 4.2.1.74), encoded by WP_075268915.1.
- Dodecanoyl-CoA (n-C12:0CoA) + Flavin adenine dinucleotide oxidized => Trans-Dodec-2-enoyl-CoA + Flavin adenine dinucleotide reduced in the cytosol. Acyl-CoA dehydrogenase (dodecanoyl-CoA) (EC 1.3.99.3), no gene assigned.
- (S)-3-Hydroxydodecanoyl-CoA <=> Trans-Dodec-2-enoyl-CoA + H2O in the cytosol. 3-hydroxyacyl-CoA dehydratase (3-hydroxydodecanoyl-CoA) (EC 4.2.1.74), encoded by WP_075268915.1.
- Flavin adenine dinucleotide oxidized + Tetradecanoyl-CoA (n-C14:0CoA) <=> Flavin adenine dinucleotide reduced + Trans-Tetradec-2-enoyl-CoA in the cytosol. Acyl-CoA dehydrogenase (tetradecanoyl-CoA) (EC 1.3.99.3), no gene assigned.
- Tetradecenoyl-CoA (n-C14:1CoA) <=> Trans-Tetradec-2-enoyl-CoA in the cytosol. 3-cis-2-trans-enoyl-CoA isomerase (EC 5.3.3.8), encoded by WP_075268915.1.
- (S)-3-Hydroxytetradecanoyl-CoA <=> H2O + Trans-Tetradec-2-enoyl-CoA in the cytosol. 3-hydroxyacyl-CoA dehydratase (3-hydroxytetradecanoyl-CoA) (EC 4.2.1.74), encoded by WP_075268915.1.
- Hexadecenoyl-CoA (n-C16:1CoA) <=> Trans-Hexadec-2-enoyl-CoA in the cytosol. 3-cis-2-trans-enoyl-CoA isomerase (EC 5.3.3.8), encoded by WP_075268915.1.
- (S)-3-Hydroxyhexadecanoyl-CoA <=> H2O + Trans-Hexadec-2-enoyl-CoA in the cytosol. 3-hydroxyacyl-CoA dehydratase (3-hydroxyhexadecanoyl-CoA) (EC 4.2.1.74), encoded by WP_075268915.1.
- Octadecenoyl-CoA (n-C18:1CoA) <=> Trans-Octadec-2-enoyl-CoA in the cytosol. 3-cis-2-trans-enoyl-CoA isomerase (EC 5.3.3.8), encoded by WP_075268915.1.
- (S)-3-Hydroxyoctadecanoyl-CoA <=> H2O + Trans-Octadec-2-enoyl-CoA in the cytosol. 3-hydroxyacyl-CoA dehydratase (3-hydroxyoctadecanoyl-CoA) (EC 4.2.1.134), encoded by WP_075268915.1.
- 2 Acetyl-CoA <=> Acetoacetyl-CoA + Coenzyme A in the cytosol. Acetyl-CoA C-acetyltransferase (EC 2.3.1.9), no gene assigned.
- Acetoacetyl-CoA + H+ + Nicotinamide adenine dinucleotide - reduced <=> (S)-3-Hydroxybutanoyl-CoA + Nicotinamide adenine dinucleotide in the cytosol. 3-hydroxyacyl-CoA dehydrogenase (acetoacetyl-CoA) (EC 1.1.1.35), encoded by WP_075268915.1.
- (S)-3-Hydroxybutanoyl-CoA <=> Crotonoyl-CoA + H2O in the cytosol. 3-hydroxyacyl-CoA dehydratase (3-hydroxybutanoyl-CoA) (EC 4.2.1.55), encoded by WP_075268915.1.
- (S)-3-Hydroxybutanoyl-CoA + Nicotinamide adenine dinucleotide => Acetoacetyl-CoA + H+ + Nicotinamide adenine dinucleotide - reduced in the cytosol. 3-hydroxyacyl-CoA dehydrogenase (acetoacetyl-CoA) (EC 1.1.1.35), encoded by WP_075268915.1.
- Acetyl-CoA + Butanoyl-CoA <=> 3-Oxohexanoyl-CoA + Coenzyme A in the cytosol. Acetyl-CoA C-acyltransferase (butanoyl-CoA) (r) (EC 2.3.1.9), no gene assigned.
- 3-Oxohexanoyl-CoA + H+ + Nicotinamide adenine dinucleotide - reduced <=> (S)-3-Hydroxyhexanoyl-CoA + Nicotinamide adenine dinucleotide in the cytosol. 3-hydroxyacyl-CoA dehydrogenase (3-oxohexanoyl-CoA) (EC 1.1.1.35), encoded by WP_075268915.1.
- (S)-3-Hydroxyhexanoyl-CoA + Nicotinamide adenine dinucleotide => 3-Oxohexanoyl-CoA + H+ + Nicotinamide adenine dinucleotide - reduced in the cytosol. 3-hydroxyacyl-CoA dehydrogenase (3-oxohexanoyl-CoA) (EC 1.1.1.35), encoded by WP_075268915.1.
- Acetyl-CoA + Hexanoyl-CoA (n-C6:0CoA) <=> 3-Oxooctanoyl-CoA + Coenzyme A in the cytosol. Acetyl-CoA C-acyltransferase (hexanoyl-CoA) (r) (EC 2.3.1.9), no gene assigned.
- 3-Oxooctanoyl-CoA + H+ + Nicotinamide adenine dinucleotide - reduced <=> (S)-3-Hydroxyoctanoyl-CoA + Nicotinamide adenine dinucleotide in the cytosol. 3-hydroxyacyl-CoA dehydrogenase (3-oxooctanoyl-CoA) (EC 1.1.1.35), encoded by WP_075268915.1.
- (S)-3-Hydroxyoctanoyl-CoA + Nicotinamide adenine dinucleotide => 3-Oxooctanoyl-CoA + H+ + Nicotinamide adenine dinucleotide - reduced in the cytosol. 3-hydroxyacyl-CoA dehydrogenase (3-oxooctanoyl-CoA) (EC 1.1.1.35), encoded by WP_075268915.1.
- Acetyl-CoA + Dodecanoyl-CoA (n-C12:0CoA) <=> 3-Oxotetradecanoyl-CoA + Coenzyme A in the cytosol. Acetyl-CoA C-acyltransferase (dodecanoyl-CoA) (r) (EC 2.3.1.9), no gene assigned.
- 3-Oxotetradecanoyl-CoA + H+ + Nicotinamide adenine dinucleotide - reduced <=> (S)-3-Hydroxytetradecanoyl-CoA + Nicotinamide adenine dinucleotide in the cytosol. 3-hydroxyacyl-CoA dehydrogenase (3-oxotetradecanoyl-CoA) (EC 1.1.1.35), encoded by WP_075268915.1.
- (S)-3-Hydroxytetradecanoyl-CoA + Nicotinamide adenine dinucleotide => 3-Oxotetradecanoyl-CoA + H+ + Nicotinamide adenine dinucleotide - reduced in the cytosol. 3-hydroxyacyl-CoA dehydrogenase (3-oxotetradecanoyl-CoA) (EC 1.1.1.35), encoded by WP_075268915.1.
- Acetyl-CoA + Tetradecanoyl-CoA (n-C14:0CoA) <=> 3-Oxohexadecanoyl-CoA + Coenzyme A in the cytosol. Acetyl-CoA C-acyltransferase (tetradecanoyl-CoA) (r) (EC 2.3.1.9), no gene assigned.
- 3-Oxohexadecanoyl-CoA + H+ + Nicotinamide adenine dinucleotide - reduced <=> (S)-3-Hydroxyhexadecanoyl-CoA + Nicotinamide adenine dinucleotide in the cytosol. 3-hydroxyacyl-CoA dehydrogenase (3-oxohexadecanoyl-CoA) (EC 1.1.1.35), encoded by WP_075268915.1.
- (S)-3-Hydroxyhexadecanoyl-CoA + Nicotinamide adenine dinucleotide => 3-Oxohexadecanoyl-CoA + H+ + Nicotinamide adenine dinucleotide - reduced in the cytosol. 3-hydroxyacyl-CoA dehydrogenase (3-oxohexadecanoyl-CoA) (EC 1.1.1.35), encoded by WP_075268915.1.
- 3-Oxooctadecanoyl-CoA + Coenzyme A <=> Acetyl-CoA + Palmitoyl-CoA (n-C16:0CoA) in the cytosol. Acetyl-CoA acyltransferase (hexadecanoyl-CoA), (r), no gene assigned.
- Acetyl-CoA + ATP + Bicarbonate => ADP + H+ + Malonyl-CoA + Phosphate in the cytosol. Acetyl-CoA carboxylase (EC 6.4.1.2), no gene assigned.
- Acyl carrier protein + Malonyl-CoA <=> Coenzyme A + Malonyl-[acyl-carrier protein] in the cytosol. Malonyl-CoA-ACP transacylase (EC 2.3.1.86), encoded by WP_075269312.1 or (WP_075269312.1 and WP_075269988.1).
- Acetyl-ACP + H+ + Malonyl-[acyl-carrier protein] => Acyl carrier protein + Acetoacetyl-ACP + CO2 in the cytosol. Beta-ketoacyl-ACP synthase (EC 2.3.1.86), encoded by WP_075269309.1 or WP_075269314.1.
- Acyl carrier protein + Acetyl-CoA <=> Acetyl-ACP + Coenzyme A in the cytosol. Acetyl-CoA ACP transacylase (EC 2.3.1.86), encoded by WP_075269309.1 or WP_075269314.1 or (WP_075269222.1 and WP_075269988.1).
- Acetyl-CoA + H+ + Malonyl-[acyl-carrier protein] => Acetoacetyl-ACP + CO2 + Coenzyme A in the cytosol. Beta-ketoacyl-ACP synthase (2) (EC 2.3.1.180), encoded by WP_075269222.1 or WP_075269309.1 or WP_075269314.1.
- H+ + Malonyl-[acyl-carrier protein] => Acetyl-ACP + CO2 in the cytosol. Malonyl-ACP decarboxylase (EC 4.1.1.87), encoded by WP_075269309.1 or WP_075269314.1.
- (S)-3-Hydroxydecanoyl-CoA <=> Trans-Dec-2-enoyl-CoA + H2O in the cytosol. 3-hydroxyacyl-CoA dehydratase (3-hydroxydecanoyl-CoA) (EC 4.2.1.74), encoded by WP_075268915.1.
- 3-Oxodecanoyl-CoA + H+ + Nicotinamide adenine dinucleotide - reduced <=> (S)-3-Hydroxydecanoyl-CoA + Nicotinamide adenine dinucleotide in the cytosol. 3-hydroxyacyl-CoA dehydrogenase (3-oxodecanoyl-CoA) (EC 1.1.1.35), encoded by WP_075268915.1.
- (S)-3-Hydroxydecanoyl-CoA + Nicotinamide adenine dinucleotide => 3-Oxodecanoyl-CoA + H+ + Nicotinamide adenine dinucleotide - reduced in the cytosol. 3-hydroxyacyl-CoA dehydrogenase (3-oxodecanoyl-CoA) (EC 1.1.1.35), encoded by WP_075268915.1.
- 3-Oxododecanoyl-CoA + H+ + Nicotinamide adenine dinucleotide - reduced <=> (S)-3-Hydroxydodecanoyl-CoA + Nicotinamide adenine dinucleotide in the cytosol. 3-hydroxyacyl-CoA dehydrogenase (3-oxododecanoyl-CoA) (EC 1.1.1.35), encoded by WP_075268915.1.
- (S)-3-Hydroxydodecanoyl-CoA + Nicotinamide adenine dinucleotide => 3-Oxododecanoyl-CoA + H+ + Nicotinamide adenine dinucleotide - reduced in the cytosol. 3-hydroxyacyl-CoA dehydrogenase (3-oxododecanoyl-CoA) (EC 1.1.1.35), encoded by WP_075268915.1.
- 3-Oxooctadecanoyl-CoA + H+ + Nicotinamide adenine dinucleotide - reduced <=> (S)-3-Hydroxyoctadecanoyl-CoA + Nicotinamide adenine dinucleotide in the cytosol. 3-hydroxyacyl-CoA dehydrogenase (3-oxooctadecanoyl-CoA), peroxisomal (EC 1.1.1.35), encoded by WP_075268915.1.
- (S)-3-Hydroxyoctadecanoyl-CoA + Nicotinamide adenine dinucleotide => 3-Oxooctadecanoyl-CoA + H+ + Nicotinamide adenine dinucleotide - reduced in the cytosol. 3-hydroxyacyl-CoA dehydrogenase (3-oxooctadecanoyl-CoA) (EC 1.1.1.35), encoded by WP_075268915.1.

Genes: WP_075269309.1, WP_075269314.1, WP_075269222.1, WP_075269988.1, WP_075268915.1, WP_075269312.1